L-arginine degradation via ADI pathway in Micromonospora olivasterospora

Class: Amino-acid degradation. Proteins placed by automatic annotation (unreviewed entries).

Sub-pathway: carbamoyl phosphate from L-arginine
Step 1 of 2: arginine deiminase (EC 3.5.3.6). Genes: arcA (JD77_02361, A0A562I972)
  L-arginine + H2O = L-citrulline + NH4(+) [RHEA:19597]
